MapMan bin: RNA biosynthesis > RNA polymerase III-dependent transcription > TFIIIc transcription factor complex > component TFC4/Tau131
Species: Brassica rapa
Database: MapMan bin assignment (PLAZA 5.0)
Identifier: 15.4.4.4
Parent bin: RNA biosynthesis > RNA polymerase III-dependent transcription > TFIIIc transcription factor complex

Genes assigned to this bin (1):
- BraA06t24509Z
